Organism: Manihot esculenta
Source: CassavaCyc enzyme list, placed on PMN pathways by enzyme name (computationally predicted pathway/genome database)

Steps:
1. (2E,6E)-farnesyl diphosphate + 5 3-methylbut-3-en-1-yl diphosphate => all-trans-octaprenyl diphosphate + 5 diphosphate (EC 2.5.1.90)
   enzyme: all-trans-octaprenyl-diphosphate synthase, encoded by Manes.15G100400

Genes (1): Manes.15G100400

Pathway name: octaprenyl diphosphate biosynthesis

Identifier: PWY-5783
Pathway class: All-trans Polyprenyl Diphosphate Biosynthesis
Linked pathways: all-trans-octaprenyl diphosphate -> demethylmenaquinol-8 biosynthesis I; (2E,6E)-farnesyl diphosphate -> trans, trans-farnesyl diphosphate biosynthesis; all-trans-octaprenyl diphosphate -> demethylmenaquinol-8 biosynthesis I -> ubiquinol-8 biosynthesis (early decarboxylation)
Evidence in the reference record: experimental

Summary (from the reference record of this pathway):
In this pathway multiple units of isopentenyl diphosphate (IPP) undergo a series of polymerizations to form a polyisoprenoid chain.

The sequential addition of isoprenyl units to (2E,6E)-farnesyl diphosphate is performed by polyprenyl diphosphate synthase enzymes such as the Escherichia coli enzyme octaprenyl diphosphate synthase.

Additional isoprenoid units are added to a maximal length that is determined by the specific enzyme. Most organisms generate polyprenyl chains of predominantly one length. Once completed, the polyprenyl chain is incorporated into other molecules, such as quinones. The enzyme that attaches the polyprenyl chain to the quinone precursor molecule does not have a preference towards a particular length. Thus, the length of the polyprenyl chain in the mature quinone molecule is determined by the predominant polyprenyl diphosphate synthase enzyme of the organism.

In most organisms there is one type of a predominant quinone, with a specific polyprenyl chain length. However, most organisms also have minor amounts of quinones with a different polyprenyl chain length. Quinones containing chains of 8 prenyl units are found in all kingdoms of life. They are particularly common among the Archaea (in the form of menaquinone-8) and the Enterobacteriaceae. For a review detailing the distribution of polyprenyl chain length in different bacteria, see [PMID 7022156].

In Escherichia coli K-12 the initial addition of two isoprenyl units to form (2E,6E)-farnesyl diphosphate is catalyzed by geranyl diphosphate synthase / farnesyl diphosphate synthase, encoded by ispA. Additional isoprenoid units are added sequentially to a maximal length of 8 units by octaprenyl diphosphate synthase, encoded by ispB.
